Entner-Doudoroff pathway in Rhizobacter terrae

Class: Carbohydrate metabolism. Proteins placed by automatic annotation (unreviewed entries).

Member: phosphogluconate dehydratase (EC 4.2.1.12). Genes: edd (DZC73_01110, A0A3N7HWC4)
  6-phospho-D-gluconate = 2-dehydro-3-deoxy-6-phospho-D-gluconate + H2O [RHEA:17277]
